DTDP-L-rhamnose biosynthesis in Acrocarpospora corrugata

Class: Carbohydrate biosynthesis. Proteins placed by automatic annotation (unreviewed entries).

Member: dTDP-4-dehydrorhamnose 3,5-epimerase (EC 5.1.3.13). Genes: rmlC (Acor_80250, A0A5M3WAX2)
  dTDP-4-dehydro-6-deoxy-alpha-D-glucose = dTDP-4-dehydro-beta-L-rhamnose [RHEA:16969]
Other members. Genes: rfbD (Acor_80260, A0A5M3WA63)
